Regulon: Sobic.001G105000 targets
Species: Sorghum bicolor
Database: PlantRegMap
Method: promoter motif matches that lie in conserved elements or pass the FunTFBS conservation filter

Targets with a functional binding site (FunTFBS) (8):
Sobic.004G297100 Sobic.002G268100 Sobic.002G263700 Sobic.007G087800 Sobic.009G204000 Sobic.001G259900 Sobic.003G370200 Sobic.004G284400

Targets with a motif in a conserved element (122):
Sobic.001G019200, Sobic.001G056800, Sobic.001G061900, Sobic.001G064600, Sobic.001G072800, Sobic.001G080000, Sobic.001G118100, Sobic.001G190200, Sobic.001G254000, Sobic.001G286000, Sobic.001G323701, Sobic.001G352600, Sobic.001G371000, Sobic.001G375800, Sobic.001G385000, Sobic.001G432200, Sobic.001G463400, Sobic.001G465900, Sobic.001G480900, Sobic.001G481400, Sobic.001G482600, Sobic.001G499900, Sobic.001G507800, Sobic.001G520000, Sobic.001G521300,
Sobic.001G524900, Sobic.002G214400, Sobic.002G219400, Sobic.002G275100, Sobic.002G352600, Sobic.002G376700, Sobic.002G383700, Sobic.003G004500, Sobic.003G031100, Sobic.003G031900, Sobic.003G049500, Sobic.003G095900, Sobic.003G102000, Sobic.003G105900, Sobic.003G106000, Sobic.003G137700, Sobic.003G143600, Sobic.003G211100, Sobic.003G223400, Sobic.003G264800, Sobic.003G277600, Sobic.003G289900, Sobic.003G303700, Sobic.003G354000, Sobic.003G368600,
Sobic.003G373600, Sobic.003G375600, Sobic.003G380200, Sobic.003G407200, Sobic.003G421201, Sobic.004G042100, Sobic.004G064400, Sobic.004G203900, Sobic.004G221800, Sobic.004G276200, Sobic.004G281700, Sobic.004G340500, Sobic.004G359150, Sobic.005G027250, Sobic.005G041450, Sobic.005G044600, Sobic.005G064600, Sobic.005G144300, Sobic.005G144400, Sobic.006G007800, Sobic.006G027101, Sobic.006G041100, Sobic.006G049100, Sobic.006G049200, Sobic.006G068200,
Sobic.006G079100, Sobic.006G108400, Sobic.006G108600, Sobic.006G120100, Sobic.006G124400, Sobic.006G138400, Sobic.006G148000, Sobic.006G160000, Sobic.006G169700, Sobic.006G182300, Sobic.006G184500, Sobic.006G199900, Sobic.006G208900, Sobic.006G210700, Sobic.006G214400, Sobic.006G230700, Sobic.006G261300, Sobic.006G274800, Sobic.007G054400, Sobic.007G153600, Sobic.007G157600, Sobic.007G175500, Sobic.007G184800, Sobic.007G223500, Sobic.008G063100,
Sobic.008G110300, Sobic.008G134900, Sobic.008G151300, Sobic.008G164700, Sobic.008G165900, Sobic.009G070033, Sobic.009G072100, Sobic.009G073100, Sobic.009G087200, Sobic.009G094300, Sobic.009G152600, Sobic.009G153000, Sobic.009G172000, Sobic.009G180200, Sobic.009G185501, Sobic.009G217500, Sobic.009G230200, Sobic.009G230700, Sobic.009G247900, Sobic.009G253000, Sobic.010G132300, Sobic.010G180600
